MRPS18B: predicted functional interactions
Reactome functional interaction network. Organism: Homo sapiens.

- MRPS18B has a predicted functional interaction (classifier score) with MRPS18A (0.96), MRPS18C (0.98).